AMP biosynthesis via salvage pathway in Trebonia kvetii

Class: Purine metabolism. Proteins placed by automatic annotation (unreviewed entries).

Sub-pathway: AMP from ADP
Step 1 of 1: adenylate kinase (EC 2.7.4.3). Genes: adk (EAS64_36575, A0A6P2BPH7), adk (EAS64_08370, A0A6P2C7U2)
  AMP + ATP = 2 ADP [RHEA:12973]

Sub-pathway: AMP from adenine
Step 1 of 1: adenine phosphoribosyltransferase (EC 2.4.2.7). Genes: apt (EAS64_32175, A0A6P2BPS3)
  AMP + diphosphate = 5-phospho-alpha-D-ribose 1-diphosphate + adenine [RHEA:16609]
